A KEGG organism pathway
Organism: Archaeon GW2011_AR20 (Prokaryotes > Archaea > unclassified Archaea)
Derived from the reference map by orthology, which does not show that the pathway is active here.
Only part of this genome's gene assignments is listed here.

Genes:
- QT11_C0001G0284: SRP54-type protein, GTPase protein [K03106; EC 3.6.5.4]
- QT11_C0001G0282: Signal recognition particle GTPase [K03110]

The pathway described above: Bacterial secretion system - Archaeon GW2011_AR20
KEGG pathway arg03070
Class: Environmental Information Processing > Membrane transport

Gram-negative bacteria secrete a wide range of proteins whose functions include biogenesis of organelles, such as pilli and flagella, nutrient acquisition, virulence, and efflux of drugs and other toxins. Six distinct secretion systems have been shown to mediate protein export through the inner and outer membranes of Gram-negative bacteria. These pathways are highly conserved throughout the Gram-negative bacterial species. In Gram-positive bacteria, secreted proteins are commonly translocated across the single membrane by the Sec pathway or the two-arginine (Tat) pathway.
